Tetrahydrofolate biosynthesis in Spiroplasma platyhelix PALS-1

Class: Cofactor biosynthesis. Proteins placed by automatic annotation (unreviewed entries).

Other members. Genes: HER12_00565 (A0A846U167)
